A KEGG organism pathway
Organism: Lysinibacillus pakistanensis (Prokaryotes > Bacteria > Bacilli > Lysinibacillus)
Derived from the reference map by orthology, which does not show that the pathway is active here.

## Reaction sequence 1
(1) Acetyl-[acyl-carrier protein] + Malonyl-[acyl-carrier protein] => Acetoacetyl-[acp]. Acetyl-[acyl-carrier protein] + Malonyl-[acyl-carrier protein] <=> Acetoacetyl-[acp] + CO2 + Acyl-carrier protein (R04355, EC 2.3.1.179). Catalysed by 3-oxoacyl-[acyl-carrier-protein] synthase II: fabF (GDS87_03720), fabF (GDS87_12220).
(2) Acetoacetyl-[acp] <=> (3R)-3-Hydroxybutanoyl-[acyl-carrier protein]. (3R)-3-Hydroxybutanoyl-[acyl-carrier protein] + NADP+ <=> Acetoacetyl-[acp] + NADPH + H+ (R04533, EC 1.1.1.100). Catalysed by 3-oxoacyl-[acyl-carrier protein] reductase: GDS87_02310, fabG (GDS87_05185), GDS87_05695, GDS87_07820, fabG (GDS87_09945), fabG (GDS87_17345), GDS87_19780, GDS87_21090, GDS87_24020.
(3) (3R)-3-Hydroxybutanoyl-[acyl-carrier protein] <=> But-2-enoyl-[acyl-carrier protein]. (3R)-3-Hydroxybutanoyl-[acyl-carrier protein] <=> But-2-enoyl-[acyl-carrier protein] + H2O (R04428, EC 4.2.1.59). Catalysed by 3-hydroxyacyl-[acyl-carrier-protein] dehydratase: fabZ (GDS87_03015), fabZ (GDS87_12045).
(4) But-2-enoyl-[acyl-carrier protein] <=> Butyryl-[acp]. Butyryl-[acp] + NAD+ <=> But-2-enoyl-[acyl-carrier protein] + NADH + H+ (R04429, EC 1.3.1.9). Catalysed by enoyl-[acyl-carrier protein] reductase I: GDS87_07345. Alternatively: Butyryl-[acp] + NADP+ <=> But-2-enoyl-[acyl-carrier protein] + NADPH + H+ (R04430, EC 1.3.1.10). Catalysed by enoyl-[acyl-carrier protein] reductase I: GDS87_07345.
(5) Butyryl-[acp] + Malonyl-[acyl-carrier protein] => 3-Oxohexanoyl-[acp]. Butyryl-[acp] + Malonyl-[acyl-carrier protein] <=> 3-Oxohexanoyl-[acp] + CO2 + Acyl-carrier protein (R04952, EC 2.3.1.179). Catalysed by 3-oxoacyl-[acyl-carrier-protein] synthase II: fabF.
(6) 3-Oxohexanoyl-[acp] <=> (3R)-3-Hydroxyhexanoyl-[acyl-carrier protein]. (3R)-3-Hydroxyhexanoyl-[acyl-carrier protein] + NADP+ <=> 3-Oxohexanoyl-[acp] + NADPH + H+ (R04953, EC 1.1.1.100). Catalysed by 3-oxoacyl-[acyl-carrier protein] reductase: GDS87_02310, fabG, GDS87_05695, GDS87_07820, GDS87_19780, GDS87_21090, GDS87_24020.
(7) (3R)-3-Hydroxyhexanoyl-[acyl-carrier protein] <=> trans-Hex-2-enoyl-[acp]. (3R)-3-Hydroxyhexanoyl-[acyl-carrier protein] <=> trans-Hex-2-enoyl-[acp] + H2O (R04954, EC 4.2.1.59). Catalysed by 3-hydroxyacyl-[acyl-carrier-protein] dehydratase: fabZ.
(8) trans-Hex-2-enoyl-[acp] <=> Hexanoyl-[acp]. Hexanoyl-[acp] + NAD+ <=> trans-Hex-2-enoyl-[acp] + NADH + H+ (R04955, EC 1.3.1.9). Catalysed by enoyl-[acyl-carrier protein] reductase I: GDS87_07345. Alternatively: Hexanoyl-[acp] + NADP+ <=> trans-Hex-2-enoyl-[acp] + NADPH + H+ (R04956, EC 1.3.1.10). Catalysed by enoyl-[acyl-carrier protein] reductase I: GDS87_07345.
(9) Hexanoyl-[acp] + Malonyl-[acyl-carrier protein] => 3-Oxooctanoyl-[acp]. Hexanoyl-[acp] + Malonyl-[acyl-carrier protein] <=> 3-Oxooctanoyl-[acp] + CO2 + Acyl-carrier protein (R04957, EC 2.3.1.179). Catalysed by 3-oxoacyl-[acyl-carrier-protein] synthase II: fabF.
(10) 3-Oxooctanoyl-[acp] <=> (3R)-3-Hydroxyoctanoyl-[acyl-carrier protein]. (3R)-3-Hydroxyoctanoyl-[acyl-carrier protein] + NADP+ <=> 3-Oxooctanoyl-[acp] + NADPH + H+ (R04536, EC 1.1.1.100). Catalysed by 3-oxoacyl-[acyl-carrier protein] reductase: GDS87_02310, fabG, GDS87_05695, GDS87_07820, GDS87_19780, GDS87_21090, GDS87_24020.
(11) (3R)-3-Hydroxyoctanoyl-[acyl-carrier protein] <=> trans-Oct-2-enoyl-[acp]. (3R)-3-Hydroxyoctanoyl-[acyl-carrier protein] <=> trans-Oct-2-enoyl-[acp] + H2O (R04537, EC 4.2.1.59). Catalysed by 3-hydroxyacyl-[acyl-carrier-protein] dehydratase: fabZ.
(12) trans-Oct-2-enoyl-[acp] <=> Octanoyl-[acp]. Octanoyl-[acp] + NAD+ <=> trans-Oct-2-enoyl-[acp] + NADH + H+ (R04958, EC 1.3.1.9). Catalysed by enoyl-[acyl-carrier protein] reductase I: GDS87_07345. Alternatively: Octanoyl-[acp] + NADP+ <=> trans-Oct-2-enoyl-[acp] + NADPH + H+ (R04959, EC 1.3.1.10). Catalysed by enoyl-[acyl-carrier protein] reductase I: GDS87_07345.
(13) Octanoyl-[acp] + Malonyl-[acyl-carrier protein] => 3-Oxodecanoyl-[acp]. Octanoyl-[acp] + Malonyl-[acyl-carrier protein] <=> 3-Oxodecanoyl-[acp] + CO2 + Acyl-carrier protein (R04960, EC 2.3.1.179). Catalysed by 3-oxoacyl-[acyl-carrier-protein] synthase II: fabF.
(14) 3-Oxodecanoyl-[acp] <=> (3R)-3-Hydroxydecanoyl-[acyl-carrier protein]. (3R)-3-Hydroxydecanoyl-[acyl-carrier protein] + NADP+ <=> 3-Oxodecanoyl-[acp] + NADPH (R04534, EC 1.1.1.100). Catalysed by 3-oxoacyl-[acyl-carrier protein] reductase: GDS87_02310, fabG, GDS87_05695, GDS87_07820, GDS87_19780, GDS87_21090, GDS87_24020.
(15) (3R)-3-Hydroxydecanoyl-[acyl-carrier protein] <=> trans-Dec-2-enoyl-[acp]. (3R)-3-Hydroxydecanoyl-[acyl-carrier protein] <=> trans-Dec-2-enoyl-[acp] + H2O (R04535, EC 4.2.1.59). Catalysed by 3-hydroxyacyl-[acyl-carrier-protein] dehydratase: fabZ.
(16) trans-Dec-2-enoyl-[acp] <=> Decanoyl-[acp]. Decanoyl-[acp] + NAD+ <=> trans-Dec-2-enoyl-[acp] + NADH + H+ (R04961, EC 1.3.1.9). Catalysed by enoyl-[acyl-carrier protein] reductase I: GDS87_07345. Alternatively: Decanoyl-[acp] + NADP+ <=> trans-Dec-2-enoyl-[acp] + NADPH + H+ (R04962, EC 1.3.1.10). Catalysed by enoyl-[acyl-carrier protein] reductase I: GDS87_07345.
(17) Decanoyl-[acp] + Malonyl-[acyl-carrier protein] => 3-Oxododecanoyl-[acp]. Decanoyl-[acp] + Malonyl-[acyl-carrier protein] <=> 3-Oxododecanoyl-[acp] + CO2 + Acyl-carrier protein (R04963, EC 2.3.1.179). Catalysed by 3-oxoacyl-[acyl-carrier-protein] synthase II: fabF.
(18) 3-Oxododecanoyl-[acp] <=> (3R)-3-Hydroxydodecanoyl-[acyl-carrier protein]. (3R)-3-Hydroxydodecanoyl-[acyl-carrier protein] + NADP+ <=> 3-Oxododecanoyl-[acp] + NADPH + H+ (R04964, EC 1.1.1.100). Catalysed by 3-oxoacyl-[acyl-carrier protein] reductase: GDS87_02310, fabG, GDS87_05695, GDS87_07820, GDS87_19780, GDS87_21090, GDS87_24020.
(19) (3R)-3-Hydroxydodecanoyl-[acyl-carrier protein] <=> trans-Dodec-2-enoyl-[acp]. (3R)-3-Hydroxydodecanoyl-[acyl-carrier protein] <=> trans-Dodec-2-enoyl-[acp] + H2O (R04965, EC 4.2.1.59). Catalysed by 3-hydroxyacyl-[acyl-carrier-protein] dehydratase: fabZ.
(20) trans-Dodec-2-enoyl-[acp] <=> Dodecanoyl-[acyl-carrier protein]. Dodecanoyl-[acyl-carrier protein] + NAD+ <=> trans-Dodec-2-enoyl-[acp] + NADH + H+ (R04724, EC 1.3.1.9). Catalysed by enoyl-[acyl-carrier protein] reductase I: GDS87_07345. Alternatively: Dodecanoyl-[acyl-carrier protein] + NADP+ <=> trans-Dodec-2-enoyl-[acp] + NADPH + H+ (R04725, EC 1.3.1.10). Catalysed by enoyl-[acyl-carrier protein] reductase I: GDS87_07345.
(21) Dodecanoyl-[acyl-carrier protein] + Malonyl-[acyl-carrier protein] => 3-Oxotetradecanoyl-[acp]. Dodecanoyl-[acyl-carrier protein] + Malonyl-[acyl-carrier protein] <=> 3-Oxotetradecanoyl-[acp] + CO2 + Acyl-carrier protein (R04726, EC 2.3.1.179). Catalysed by 3-oxoacyl-[acyl-carrier-protein] synthase II: fabF.
(22) 3-Oxotetradecanoyl-[acp] <=> (3R)-3-Hydroxytetradecanoyl-[acyl-carrier protein]. (3R)-3-Hydroxytetradecanoyl-[acyl-carrier protein] + NADP+ <=> 3-Oxotetradecanoyl-[acp] + NADPH + H+ (R04566, EC 1.1.1.100). Catalysed by 3-oxoacyl-[acyl-carrier protein] reductase: GDS87_02310, fabG, GDS87_05695, GDS87_07820, GDS87_19780, GDS87_21090, GDS87_24020.
(23) (3R)-3-Hydroxytetradecanoyl-[acyl-carrier protein] <=> trans-Tetradec-2-enoyl-[acp]. (3R)-3-Hydroxytetradecanoyl-[acyl-carrier protein] <=> trans-Tetradec-2-enoyl-[acp] + H2O (R04568, EC 4.2.1.59). Catalysed by 3-hydroxyacyl-[acyl-carrier-protein] dehydratase: fabZ.
(24) trans-Tetradec-2-enoyl-[acp] <=> Tetradecanoyl-[acp]. Tetradecanoyl-[acp] + NAD+ <=> trans-Tetradec-2-enoyl-[acp] + NADH + H+ (R04966, EC 1.3.1.9). Catalysed by enoyl-[acyl-carrier protein] reductase I: GDS87_07345. Alternatively: Tetradecanoyl-[acp] + NADP+ <=> trans-Tetradec-2-enoyl-[acp] + NADPH + H+ (R04967, EC 1.3.1.10). Catalysed by enoyl-[acyl-carrier protein] reductase I: GDS87_07345.
(25) Tetradecanoyl-[acp] + Malonyl-[acyl-carrier protein] => 3-Oxohexadecanoyl-[acp]. Tetradecanoyl-[acp] + Malonyl-[acyl-carrier protein] <=> 3-Oxohexadecanoyl-[acp] + CO2 + Acyl-carrier protein (R04968, EC 2.3.1.179). Catalysed by 3-oxoacyl-[acyl-carrier-protein] synthase II: fabF.
(26) 3-Oxohexadecanoyl-[acp] <=> (3R)-3-Hydroxypalmitoyl-[acyl-carrier protein]. (3R)-3-Hydroxypalmitoyl-[acyl-carrier protein] + NADP+ <=> 3-Oxohexadecanoyl-[acp] + NADPH + H+ (R04543, EC 1.1.1.100). Catalysed by 3-oxoacyl-[acyl-carrier protein] reductase: GDS87_02310, fabG, GDS87_05695, GDS87_07820, GDS87_19780, GDS87_21090, GDS87_24020.
(27) (3R)-3-Hydroxypalmitoyl-[acyl-carrier protein] <=> trans-Hexadec-2-enoyl-[acp]. (3R)-3-Hydroxypalmitoyl-[acyl-carrier protein] <=> trans-Hexadec-2-enoyl-[acp] + H2O (R04544, EC 4.2.1.59). Catalysed by 3-hydroxyacyl-[acyl-carrier-protein] dehydratase: fabZ.
(28) trans-Hexadec-2-enoyl-[acp] <=> Hexadecanoyl-[acp]. Hexadecanoyl-[acp] + NAD+ <=> trans-Hexadec-2-enoyl-[acp] + NADH + H+ (R04969, EC 1.3.1.9). Catalysed by enoyl-[acyl-carrier protein] reductase I: GDS87_07345. Alternatively: Hexadecanoyl-[acp] + NADP+ <=> trans-Hexadec-2-enoyl-[acp] + NADPH + H+ (R04970, EC 1.3.1.10). Catalysed by enoyl-[acyl-carrier protein] reductase I: GDS87_07345.

## Reaction sequence 2 (genes listed for only part of it)
(1) Acetyl-CoA <=> Malonyl-CoA. ATP + Acetyl-CoA + HCO3- <=> ADP + Orthophosphate + Malonyl-CoA (R00742, EC 6.4.1.2). Catalysed by acetyl-CoA carboxylase, biotin carboxylase subunit: GDS87_02355, accC (GDS87_15235); acetyl-CoA carboxylase carboxyl transferase subunit alpha: GDS87_12705, GDS87_17980; acetyl-CoA carboxylase carboxyl transferase subunit beta: GDS87_12700, GDS87_17985; acetyl-CoA carboxylase biotin carboxyl carrier protein: GDS87_02360, accB (GDS87_15240).
(2) Malonyl-CoA => Malonyl-[acyl-carrier protein]. Malonyl-CoA + Acyl-carrier protein <=> CoA + Malonyl-[acyl-carrier protein] (R01626, EC 2.3.1.39). Catalysed by [acyl-carrier-protein] S-malonyltransferase: fabD (GDS87_05180).
(3) From the substrate of step 1: Acetyl-CoA => Acetyl-[acyl-carrier protein]. Reaction R01624. No gene is listed for this step.
(4) Acetyl-[acyl-carrier protein] + Malonyl-[acyl-carrier protein] => Acetoacetyl-[acp]. Reaction R04355 (fabF), as in step 1 of reaction sequence 1.
* Alternative to steps 3-4: Acetyl-CoA + Malonyl-[acyl-carrier protein] => Acetoacetyl-[acp]. Acetyl-CoA + Malonyl-[acyl-carrier protein] <=> Acetoacetyl-[acp] + CoA + CO2 (R10707, EC 2.3.1.180). Catalysed by 3-oxoacyl-[acyl-carrier-protein] synthase III: fabH (GDS87_03715), GDS87_17355.

## Further reactions
* Hexadecanoic acid => Palmitoyl-CoA. ATP + Hexadecanoic acid + CoA <=> AMP + Palmitoyl-CoA + Diphosphate (R01280, EC 6.2.1.3). Catalysed by long-chain-fatty-acid---CoA ligase: GDS87_17660, GDS87_20015, GDS87_20975.
* Acyl-[acyl-carrier protein] + Malonyl-[acyl-carrier protein] => 3-Oxoacyl-[acyl-carrier protein]. Acyl-[acyl-carrier protein] + Malonyl-[acyl-carrier protein] <=> 3-Oxoacyl-[acyl-carrier protein] + CO2 + Acyl-carrier protein (R02768, EC 2.3.1.179). Catalysed by 3-oxoacyl-[acyl-carrier-protein] synthase II: fabF.
* 3-Oxoacyl-[acyl-carrier protein] <=> (3R)-3-Hydroxyacyl-[acyl-carrier protein]. (3R)-3-Hydroxyacyl-[acyl-carrier protein] + NADP+ <=> 3-Oxoacyl-[acyl-carrier protein] + NADPH + H+ (R02767, EC 1.1.1.100). Catalysed by 3-oxoacyl-[acyl-carrier protein] reductase: GDS87_02310, fabG, GDS87_05695, GDS87_07820, GDS87_19780, GDS87_21090, GDS87_24020.
* (3R)-3-Hydroxyacyl-[acyl-carrier protein] <=> trans-2,3-Dehydroacyl-[acyl-carrier protein]. (3R)-3-Hydroxyacyl-[acyl-carrier protein] <=> trans-2,3-Dehydroacyl-[acyl-carrier protein] + H2O (R10208, EC 4.2.1.59). Catalysed by 3-hydroxyacyl-[acyl-carrier-protein] dehydratase: fabZ.
* trans-2,3-Dehydroacyl-[acyl-carrier protein] <=> Acyl-[acyl-carrier protein]. Acyl-[acyl-carrier protein] + NAD+ <=> trans-2,3-Dehydroacyl-[acyl-carrier protein] + NADH + H+ (R01403, EC 1.3.1.9). Catalysed by enoyl-[acyl-carrier protein] reductase I: GDS87_07345.
* trans-2,3-Dehydroacyl-[acyl-carrier protein] <=> Acyl-[acyl-carrier protein]. Acyl-[acyl-carrier protein] + NADP+ <=> trans-2,3-Dehydroacyl-[acyl-carrier protein] + NADPH + H+ (R01404, EC 1.3.1.10). Catalysed by enoyl-[acyl-carrier protein] reductase I: GDS87_07345.
* Hexadecanoyl-[acp] + Malonyl-[acyl-carrier protein] => 3-Oxostearoyl-[acp]. Hexadecanoyl-[acp] + Malonyl-[acyl-carrier protein] <=> 3-Oxostearoyl-[acp] + Acyl-carrier protein + CO2 (R07762, EC 2.3.1.179). Catalysed by 3-oxoacyl-[acyl-carrier-protein] synthase II: fabF.
* 3-Oxostearoyl-[acp] <=> (3R)-3-Hydroxyoctadecanoyl-[acyl-carrier protein]. 3-Oxostearoyl-[acp] + NADPH + H+ <=> (3R)-3-Hydroxyoctadecanoyl-[acyl-carrier protein] + NADP+ (R07763, EC 1.1.1.100). Catalysed by 3-oxoacyl-[acyl-carrier protein] reductase: GDS87_02310, fabG, GDS87_05695, GDS87_07820, GDS87_19780, GDS87_21090, GDS87_24020.
* (3R)-3-Hydroxyoctadecanoyl-[acyl-carrier protein] <=> (2E)-Octadecenoyl-[acp]. (3R)-3-Hydroxyoctadecanoyl-[acyl-carrier protein] <=> (2E)-Octadecenoyl-[acp] + H2O (R07764, EC 2.3.1.-, 4.2.1.-). Catalysed by 3-hydroxyacyl-[acyl-carrier-protein] dehydratase: fabZ.
* (2E)-Octadecenoyl-[acp] <=> Octadecanoyl-[acyl-carrier protein]. (2E)-Octadecenoyl-[acp] + NADH + H+ <=> Octadecanoyl-[acyl-carrier protein] + NAD+ (R07765, EC 1.3.1.9). Catalysed by enoyl-[acyl-carrier protein] reductase I: GDS87_07345.
* Long-chain fatty acid => Long-chain acyl-CoA. ATP + Long-chain fatty acid + CoA <=> AMP + Diphosphate + Long-chain acyl-CoA (R00390, EC 6.2.1.3). Catalysed by long-chain-fatty-acid---CoA ligase: GDS87_17660, GDS87_20015, GDS87_20975.

## Other genes on the map
* GDS87_03495: hypothetical protein [K02078]
* acpP (GDS87_05190): acyl carrier protein [K02078]

Name of this pathway: Fatty acid biosynthesis - Lysinibacillus pakistanensis
KEGG pathway lpak00061
Class: Metabolism > Lipid metabolism

## Modules complete in this genome
* beta-Oxidation, acyl-CoA synthesis (M00086)
* Fatty acid biosynthesis, initiation (M00082)
* Fatty acid biosynthesis, elongation (M00083)
